# Peroxisome - Erwinia rhapontici
KEGG pathway erp04146
Organism: Erwinia rhapontici (Prokaryotes > Bacteria > Enterobacteria > Erwinia)
The steps and any description are KEGG's general ones. This genome's genes are matched to them by orthology.
Class: Cellular Processes > Transport and catabolism

Genes
- icd (LJN55_09665): NADP-dependent isocitrate dehydrogenase [K00031; EC 1.1.1.42]
- fadD (LJN55_13080): long-chain-fatty-acid---CoA ligase [K01897; EC 6.2.1.3]
- nudC (LJN55_21685): NAD+ diphosphatase [K03426; EC 3.6.1.22]
- sodA (LJN55_00175): superoxide dismutase, Fe-Mn family [K04564; EC 1.15.1.1]
